Abscisic acid biosynthesis

Organism: Leersia perrieri
Source: Plant Reactome R-LPE-1119374; GO: abscisic acid biosynthetic process (GO:0009688)

Inferred computationally, by protein orthology, from the curated rice pathway; names of forms and residue numbers follow that pathway's proteins.

Part of: ABA biosynthesis and mediated signaling; Abscisic acid homeostasis

Steps in order:

1. 9-cis-epoxycarotenoid dioxygenase
Reaction: 9'-cis-neoxanthin [plastid] + O2 [plastid] → C25-allenic-apo-aldehyde [plastid] + xanthoxin [cytosol]
Enzyme or catalyst: 9-cis-epoxycarotenoid dioxygenase [plastid], 9-cis-epoxycarotenoid dioxygenase activity (EC 1.13.11.51)
Where:
  C25-allenic-apo-aldehyde = (3S,5R,6R)-3,5-dihydroxy-6,7-didehydro-5,6-dihydro-12'-apo-beta-caroten-12'-al
  xanthoxin = 2-cis,4-trans-xanthoxin
  9-cis-epoxycarotenoid dioxygenase = any of LPERR03G22740, LPERR07G03040, LPERR12G15980
Next: step 2

2. Xanthoxin dehydrogenase
Reaction: NAD+ + xanthoxin → H+ + NADH + abscisic aldehyde
Location: cytosol
Enzyme or catalyst: LPERR03G32680, oxidoreductase activity (EC 1)
Next: step 3

3. Abscisic-aldehyde oxidase
Reaction: H2O + O2 + abscisic aldehyde → ABA + H2O2
Location: cytosol
Enzyme or catalyst: abscisic aldehyde oxidase, aldehyde oxidase activity (EC 1.2.3.1)
Where:
  ABA = (+)-abscisate
  abscisic aldehyde oxidase = any of Homologues of abscisic aldehyde oxidase (LOC_Os03g57680), LPERR07G08890
  Homologues of abscisic aldehyde oxidase (LOC_Os03g57680) = any of LPERR03G31210, LPERR03G31190

Genes (7): LPERR03G22740, LPERR03G31190, LPERR03G31210, LPERR03G32680, LPERR07G03040, LPERR07G08890, LPERR12G15980